Organism: Secale cereale
Source: MapMan bin assignment (PLAZA 5.0)

Genes assigned to this bin (2):
- GWHGASIY008756
- GWHGASIY019620

MapMan bin: Protein biosynthesis > ribosome biogenesis > rRNA biosynthesis > post-transcriptional rRNA modification > methylation > C/D small nucleolar ribonucleoprotein (snoRNP) rRNA methylation complex > snoRNP scaffold component Nop58
Identifier: 17.1.1.2.1.5.3
Parent bin: Protein biosynthesis > ribosome biogenesis > rRNA biosynthesis > post-transcriptional rRNA modification > methylation > C/D small nucleolar ribonucleoprotein (snoRNP) rRNA methylation complex
